MapMan bin: Amino acid metabolism > amino acid racemization
Species: Medicago truncatula
Database: MapMan bin assignment (PLAZA 5.0)
Identifier: 4.3
Parent bin: Amino acid metabolism
Child terms with annotated genes: Amino acid metabolism > amino acid racemization > PLP-dependent serine racemase (3); Amino acid metabolism > amino acid racemization > PLP-independent amino acid racemase (8)

Amino acid metabolism > amino acid racemization > PLP-dependent serine racemase (3):
Medtr1g056740 Medtr8g098460 Medtr7g103510

Amino acid metabolism > amino acid racemization > PLP-independent amino acid racemase (8):
Medtr1g062440, Medtr1g062500, Medtr1g062540, Medtr1g062510, Medtr4g107220, Medtr1g072470, Medtr1g072490, Medtr1g072500
